Arginine and proline metabolism in Actinomyces polynesiensis DSM 27066
Subsystem of AGORA2 Actinomyces polynesiensis DSM 27066, a genome-scale metabolic model of Actinomyces polynesiensis DSM 27066, version 2.01. It holds 12 reactions and 12 genes.

1. acetylornithine transaminase (ACOTA), EC 2.6.1.11
   N(2)-acetyl-L-ornithine + 2-Oxoglutarate ⇌ 2-acetamido-5-oxopentanoate + L-glutamate  (cytosol)
   Genes: TA90_RS11320

2. glutamate 5-kinase (GLU5K), EC 2.7.2.11
   ATP + L-glutamate → ADP + L-Glutamate 5-phosphate  (cytosol)
   Genes: TA90_RS12505

3. Glutamate-5-semialdehyde dehydrogenase, reversible (G5SDr), EC 1.2.1.41
   L-Glutamate 5-phosphate + H+ + NADPH ⇌ L-Glutamate 5-semialdehyde + NADP+ + phosphate  (cytosol)
   Genes: TA90_RS12490 or TA90_RS11560

4. ornithine transacetylase (ORNTAC), EC 2.3.1.35
   N(2)-acetyl-L-ornithine + L-glutamate ⇌ N-acetyl-L-glutamate(2-) + Ornithine  (cytosol)
   Genes: TA90_RS11310

5. acetylglutamate kinase (ACGK), EC 2.7.2.8
   N-acetyl-L-glutamate(2-) + ATP → N-acetyl-L-gamma-glutamyl phosphate(3-) + ADP  (cytosol)
   Genes: TA90_RS11315

6. ornithine transaminase (ORNTA), EC 2.6.1.13
   2-Oxoglutarate + Ornithine → L-Glutamate 5-semialdehyde + L-glutamate  (cytosol)
   Genes: TA90_RS04600

7. Arginine deiminase (ARGDA), EC 3.5.3.6
   L-arginine + H2O → L-citrulline + Ammonium  (cytosol)
   Genes: TA90_RS11340

8. Carbamate kinase (CBMKr), EC 2.7.2.2
   ATP + CO2 + Ammonium ⇌ ADP + Carbamoyl phosphate + 2 H+  (cytosol)
   Genes: TA90_RS00945

9. methylthioadenosine nucleosidase (MTAN), EC 3.2.2.16
   5-Methylthioadenosine + H2O → 5-Methylthio-D-ribose + Adenine  (cytosol)
   Genes: TA90_RS03050 and TA90_RS03050

10. L-ProlineNADP+ 5-oxidoreductase (P5CRyr), EC 1.5.1.2
   NADP+ + L-proline ⇌ 1-Pyrroline-5-carboxylate + 2 H+ + NADPH  (cytosol)
   Genes: TA90_RS00820

11. L-ProlineNAD+ 5-Oxidoreductase (PRO1x), EC 1.5.1.2, 1.5.99.8
   NAD+ + L-proline → 1-Pyrroline-5-carboxylate + 2 H+ + NADH  (cytosol)
   Genes: TA90_RS00820

12. Proline Dehydrogenase (PROD2), EC 1.5.-.-, 1.5.99.8
   FAD + L-proline → 1-Pyrroline-5-carboxylate + FADH2 + H+  (cytosol)
   Genes: TA90_RS02350